One subsystem of EMBL GEMs Rubellimicrobium thermophilum DSM 16684, a genome-scale metabolic model of Rubellimicrobium thermophilum DSM 16684: 11 reactions and 5 genes.
The model file names no subsystems; reactions are grouped by the subsystem or pathway that their identifiers have in BiGG, VMH, KEGG or MetaCyc, so a group may be only a fragment of its pathway.

1. Murein D,D-carboxypeptidase (murein5p3p) (periplasm), EC 3.4.16.4
   H2O + Two linked disacharide pentapeptide and tripeptide murein units (uncrosslinked, middle of chain) -> D-Alanine + Two linked disacharide tetrapeptide and tripeptide murein units (uncrosslinked, middle of chain)  (periplasm)
   Genes: WP_021098572.1 or WP_040645608.1

2. Murein polymerizing transglycosylase
   2 Undecaprenyl-diphospho-N-acetylmuramoyl-(N-acetylglucosamine)-L-ala-D-glu-meso-2,6-diaminopimeloyl-D-ala-D-ala [cytosol] -> 2 H+ [cytosol] + 2 Undecaprenyl diphosphate [cytosol] + Two linked disacharide pentapeptide murein units (uncrosslinked, middle of chain) [periplasm]
   Genes: WP_021097788.1 or WP_021097980.1 or WP_084465039.1

3. Murein crosslinking transpeptidase 1A:(A2pm->D-ala) (periplasm)
   Two linked disacharide pentapeptide murein units (uncrosslinked, middle of chain) -> D-Alanine + Two disacharide linked murein units, pentapeptide crosslinked tetrapeptide (A2pm->D-ala) (middle of chain)  (periplasm)
   Genes: WP_084465039.1

4. Murein D,D-carboxypeptidase (murein5px4p) (periplasm), EC 3.4.16.4
   H2O + Two disacharide linked murein units, pentapeptide crosslinked tetrapeptide (A2pm->D-ala) (middle of chain) -> D-Alanine + Two disacharide linked murein units, tetrapeptide corsslinked tetrapeptide (A2pm->D-ala) (middle of chain)  (periplasm)
   Genes: WP_021098572.1 or WP_040645608.1

5. Murein crosslinking transpeptidase 1B:(A2pm->A2pm) (periplasm)
   Two linked disacharide pentapeptide murein units (uncrosslinked, middle of chain) -> D-Alanyl-D-alanine + Two disacharide linked murein units, pentapeptide corsslinked tripeptide (A2pm->A2pm) (middle of chain)  (periplasm)

6. Murein L,D-carboxypeptidase (murein5px3p) (periplasm), EC 3.4.17.13
   H2O + Two disacharide linked murein units, pentapeptide corsslinked tripeptide (A2pm->A2pm) (middle of chain) -> D-Alanyl-D-alanine + Two disacharide linked murein units, tripeptide crosslinked tripeptide (A2pm->A2pm) (middle of chain)  (periplasm)

7. Murein D,D-carboxypeptidase (murein5p5p) (periplasm), EC 3.4.16.4
   H2O + Two linked disacharide pentapeptide murein units (uncrosslinked, middle of chain) -> D-Alanine + Two linked disacharide pentapeptide and tetrapeptide murein units (uncrosslinked, middle of chain)  (periplasm)
   Genes: WP_021098572.1 or WP_040645608.1

8. Murein D,D-carboxypeptidase (murein5p4p) (periplasm), EC 3.4.16.4
   H2O + Two linked disacharide pentapeptide and tetrapeptide murein units (uncrosslinked, middle of chain) -> D-Alanine + Two linked disacharide tetrapeptide murein units (uncrosslinked, middle of chain)  (periplasm)
   Genes: WP_021098572.1 or WP_040645608.1

9. Murein polymerizing transglycosylase 2 (three linked units)
   Undecaprenyl-diphospho-N-acetylmuramoyl-(N-acetylglucosamine)-L-ala-D-glu-meso-2,6-diaminopimeloyl-D-ala-D-ala [cytosol] + Two linked disacharide pentapeptide murein units (uncrosslinked, middle of chain) [periplasm] -> H+ [cytosol] + Undecaprenyl diphosphate [cytosol] + Three linked disacharide pentapeptide murein units (uncrosslinked, middle of chain) [periplasm]

10. Murein crosslinking transpeptidase 1A:(A2pm->D-ala) (periplasm)
   Three linked disacharide pentapeptide murein units (uncrosslinked, middle of chain) -> 2 D-Alanine + Three disacharide linked murein units (pentapeptide crosslinked tetrapeptide (A2pm->D-ala) tetrapeptide corsslinked tetrapeptide (A2pm->D-ala)) (middle of chain)  (periplasm)
   Genes: WP_084465039.1

11. Murein D,D-carboxypeptidase (murein5px4px4p) (periplasm), EC 3.4.16.4
   H2O + Three disacharide linked murein units (pentapeptide crosslinked tetrapeptide (A2pm->D-ala) tetrapeptide corsslinked tetrapeptide (A2pm->D-ala)) (middle of chain) -> D-Alanine + Three disacharide linked murein units (tetrapeptide crosslinked tetrapeptide (A2pm->D-ala) & tetrapeptide corsslinked tetrapeptide (A2pm->D-ala)) (middle of chain)  (periplasm)
   Genes: WP_021098572.1 or WP_040645608.1

Genes: WP_084465039.1, WP_021098572.1, WP_040645608.1, WP_021097788.1, WP_021097980.1

Subsystem: Murein Biosynthesis